1,6-anhydro-N-acetylmuramate degradation in Spirosoma endophyticum

Class: Amino-sugar metabolism. Proteins placed by automatic annotation (unreviewed entries).

Member: anhydro-N-acetylmuramic acid kinase (EC 2.7.1.170). Genes: anmK (SAMN05216167_103287, A0A1I1PIC4)
  1,6-anhydro-N-acetyl-beta-muramate + ATP + H2O = N-acetyl-D-muramate 6-phosphate + ADP + H(+) [RHEA:24952]
